Cytoskeleton organisation > microtubular network > microtubule dynamics > microtubule (MT) plus-end-tracking > MT plus-end-tracking protein (EB1)
Musa acuminata, MapMan bin assignment (PLAZA 5.0)

Identifier: 20.1.5.1.1
Parent bin: Cytoskeleton organisation > microtubular network > microtubule dynamics > microtubule (MT) plus-end-tracking

Genes assigned to this bin (2):
- Ma05_g11850
- Ma04_g36480
